Pathway: Peroxisome - Weissella soli
KEGG pathway wso04146
Organism: Weissella soli (Prokaryotes > Bacteria > Bacilli > Weissella)
The steps and any description are KEGG's general ones. This genome's genes are matched to them by orthology.
Only part of this genome's gene assignments is listed here.
Class: Cellular Processes > Transport and catabolism

Genes
  WSWS_00597: Mevalonate kinase [K00869; EC 2.7.1.36]
  acsL (WSWS_00738): Long-chain-fatty-acid--CoA ligase [K01897; EC 6.2.1.3]
